Protoporphyrin-IX biosynthesis in Maritimibacter fusiformis

Class: Porphyrin-containing compound metabolism. Proteins placed by automatic annotation (unreviewed entries).

Sub-pathway: 5-aminolevulinate from glycine
Step 1 of 1: 5-aminolevulinate synthase (EC 2.3.1.37). Genes: hemA (FVF75_08870, A0A5D0RLH2)
  succinyl-CoA + glycine + H(+) = 5-aminolevulinate + CO2 + CoA [RHEA:12921]

Sub-pathway: coproporphyrinogen-III from 5-aminolevulinate
Step 1 of 4: porphobilinogen synthase (EC 4.2.1.24). Genes: hemB (FVF75_07915, A0A5D0RJI3)
  2 5-aminolevulinate = porphobilinogen + 2 H2O + H(+) [RHEA:24064]
Step 2 of 4: hydroxymethylbilane synthase (EC 2.5.1.61). Genes: hemC (FVF75_05015, A0A5D0RMM9)
  4 porphobilinogen + H2O = hydroxymethylbilane + 4 NH4(+) [RHEA:13185]
Step 4 of 4: uroporphyrinogen decarboxylase (EC 4.1.1.37). Genes: hemE (FVF75_05010, A0A5D0RND8)
  uroporphyrinogen III + 4 H(+) = coproporphyrinogen III + 4 CO2 [RHEA:19865]

Sub-pathway: protoporphyrinogen-IX from coproporphyrinogen-III (AdoMet route)
Step 1 of 1: coproporphyrinogen dehydrogenase (EC 1.3.98.3). Genes: hemN (FVF75_05025, A0A5D0RKE0)
  coproporphyrinogen III + 2 S-adenosyl-L-methionine = protoporphyrinogen IX + 2 5'-deoxyadenosine + 2 L-methionine + 2 CO2 [RHEA:15425]

Sub-pathway: protoporphyrin-IX from protoporphyrinogen-IX
Step 1 of 1. Genes: FVF75_13490 (A0A5D0RHV6)
  protoporphyrinogen IX + 3 A = protoporphyrin IX + 3 AH2 [RHEA:62000]
